Solute transport > carrier-mediated transport > CDF superfamily > CaCA family > magnesium cation:proton antiporter (MHX)
Lolium perenne, MapMan bin assignment (PLAZA 5.0)

Identifier: 24.2.9.1.3
Parent bin: Solute transport > carrier-mediated transport > CDF superfamily > CaCA family

Genes assigned to this bin (1):
- V3.Lp_chr4_0G13988
